A KEGG organism pathway
Organism: Alexandromys fortis (reed vole) (Eukaryotes > Animals > Mammals > Rodents)
Projected from a reference pathway through KEGG orthologs, so not all of it need apply to this organism.

## Interactions and regulation (reference wiring, genes placed by orthology)
- Crh activates Crhr1/Crhr2.
- Crhr1/Crhr2 activates 126508019 [GNAS]/126508023 [GNAS].
- 126508019 [GNAS]/126508023 [GNAS] activates Adcy1 group (Adcy1, Adcy2, Adcy3, Adcy4, Adcy5, Adcy6, Adcy7, Adcy8, Adcy9).
- Adcy1 group activates 3',5'-Cyclic AMP.
- 3',5'-Cyclic AMP activates Prkaca/Prkacb/126512697 [PKA].
- Prkaca/Prkacb/126512697 [PKA] activates Cacna1c group (Cacna1c, Cacna1d, Cacna1f, Cacna1s).
- Prkaca/Prkacb/126512697 [PKA] activates Rap1a/Rap1b and Creb1 group (Creb1, Atf2, Atf4, Creb3l4, Creb3l3, Creb3l1, Creb3l2, Creb3, Creb5, Atf6b) by phosphorylation.
- Rap1a/Rap1b activates Braf.
- Braf activates Map2k1/Map2k2 by phosphorylation.
- Map2k1/Map2k2 activates Mapk1/Mapk3 by phosphorylation.
- Mapk1/Mapk3 activates Nr4a1 by phosphorylation.
- Nr4a1 induces expression of Pomc.
- Creb1 group induces expression of Pomc.
- The complex of Men1 + Ash2l group (Ash2l, Rbbp5, Wdr5, Kmt2a, Kmt2d) induces expression of Cdkn2c, 126510717 [CDKN2B] and Cdkn1b.
- 126510717 [CDKN2B] inhibits the complex of Ccnd1 + Cdk4/Cdk6.
- Cdkn2c inhibits the complex of Ccnd1 + Cdk4/Cdk6.
- Cdkn1b inhibits the complex of Cdk2 + Ccne1/Ccne2.
- Rasd1 has lost its interaction with Gnai3 group (Gnai3, Gnai2, Gnai1, 126512093 [GNAI]).
- Gnai3 group inhibits Adcy1 group.
- Calcium cation activates Camk2g group (Camk2g, Camk2b, Camk2d, Camk2a).
- Camk2g group activates Rap1a/Rap1b.
- 2,3,7,8-Tetrachlorodibenzodioxin binds Ahr.
- The complex of Ahr + Arnt induces expression of Cdkn1b.
- Cdkn1a inhibits the complex of Cdk2 + Ccne1/Ccne2.
- Usp8 activates Egfr.
- Egfr indirectly activates Mapk1/Mapk3.
- Pomc activates the complex of Mrap + Mc2r.
- Agt activates Agtr1/126501581 [AGTR1].
- Agtr1/126501581 [AGTR1] activates Gna11/126510731 [GNAQ].
- Gna11/126510731 [GNAQ] activates Plcb1 group (Plcb1, Plcb4, Plcb2, Plcb3).
- Plcb1 group activates D-myo-Inositol 1,4,5-trisphosphate.
- D-myo-Inositol 1,4,5-trisphosphate activates Itpr1/Itpr2/Itpr3.
- Mc2r activates 126508019 [GNAS]/126508023 [GNAS].
- Prkaca/Prkacb/126512697 [PKA] inhibits Kcnk2.
- Prkaca/Prkacb/126512697 [PKA] activates Nr5a1, Nr4a1, Sp1, Pbx1 and Creb1 group.
- Nr5a1 induces expression of Cyp11b2/126503589 [CYP11B1], Cyp17a1, Star and Nceh1.
- Creb1 group induces expression of Star, Cyp11b2/126503589 [CYP11B1], Cyp17a1 and Nceh1.
- Pbx1 induces expression of Cyp11b2/126503589 [CYP11B1], Cyp17a1, Star and Nceh1.
- Sp1 induces expression of Cyp11b2/126503589 [CYP11B1], Cyp17a1, Star and Nceh1.
- Nr4a1 induces expression of Cyp11b2/126503589 [CYP11B1], Cyp17a1, Star and Nceh1.
- Calcium cation inhibits Kcnk2.
- Wnt2 group (Wnt2, Wnt2b, Wnt3, Wnt3a, Wnt4, Wnt5b, Wnt5a, Wnt6, Wnt7b, Wnt7a, Wnt8a, Wnt8b, Wnt9b, Wnt9a, Wnt10a, Wnt10b, Wnt11, Wnt16, Wnt1) activates Fzd1 group (Fzd1, Fzd7, Fzd2, Fzd3, Fzd4, Fzd8, Fzd5, Fzd6, Fzd9, Fzd10).
- Fzd1 group activates Dvl1/Dvl3/Dvl2.
- Dvl1/Dvl3/Dvl2 inhibits Gsk3b.
- Gsk3b inhibits the complex of Apc2/Apc + Axin1/Axin2 + Ctnnb1 by phosphorylation.
- The complex of Apc2/Apc + Axin1/Axin2 + Ctnnb1 activates Tcf7 group (Tcf7, Tcf7l1, Tcf7l2, Lef1).

## Genes
- 126490105: NADPH-dependent 3-keto-steroid reductase HSD3B3-like [K00070; EC 1.1.1.145, 5.3.3.1]
- Hsd3b1 (126510847): 3 beta-hydroxysteroid dehydrogenase/Delta 5-->4-isomerase type 2-like isoform X1 [K00070; EC 1.1.1.145, 5.3.3.1]
- Wnt2 (126503982): protein Wnt-2 [K00182]
- Wnt2b (126510816): protein Wnt-2b [K00182]
- Wnt3 (126487538): proto-oncogene Wnt-3 [K00312]
- Wnt3a (126514700): protein Wnt-3a [K00312]
- Wnt4 (126509605): protein Wnt-4 [K00408]
- Wnt5b (126505539): protein Wnt-5b [K00444]
- Wnt5a (126511209): protein Wnt-5a isoform X1 [K00444]
- Wnt6 (126492951): protein Wnt-6 isoform X1 [K00445]
- 126503589: cytochrome P450 11B1, mitochondrial-like [K00497; EC 1.14.15.4]
- Cyp11b2 (126503590): cytochrome P450 11B2, mitochondrial isoform X1 [K00497; EC 1.14.15.4]
- Cyp11a1 (126507526): cholesterol side-chain cleavage enzyme, mitochondrial [K00498; EC 1.14.15.6]
- Cyp17a1 (126504210): steroid 17-alpha-hydroxylase/17,20 lyase [K00512; EC 1.14.14.19, 1.14.14.32]
- Cyp21a2 (126495192): steroid 21-hydroxylase [K00513; EC 1.14.14.16]
- Wnt7b (126493858): protein Wnt-7b [K00572]
- Wnt7a (126512517): protein Wnt-7a isoform X1 [K00572]
- Wnt8a (126497048): protein Wnt-8a [K00714]
- Wnt8b (126503820): protein Wnt-8b isoform X1 [K00714]
- Wnt9b (126487563): protein Wnt-9b [K01064]
- Wnt9a (126514702): protein Wnt-9a isoform X1 [K01064]
- Wnt10a (126492946): protein Wnt-10a [K01357]
- Wnt10b (126493760): protein Wnt-10b [K01357]
- Wnt11 (126508999): protein Wnt-11 isoform X1 [K01384]
- Wnt16 (126503971): protein Wnt-16 [K01558]
- 126493467: fumarate hydratase, mitochondrial-like [K01679; EC 4.2.1.2]
- Fh (126502095): LOW QUALITY PROTEIN: fumarate hydratase, mitochondrial [K01679; EC 4.2.1.2]
- 126512636: LOW QUALITY PROTEIN: fumarate hydratase, mitochondrial-like [K01679; EC 4.2.1.2]
- Apc2 (126489265): adenomatous polyposis coli protein 2 [K02085]
- Apc (126497105): adenomatous polyposis coli protein isoform X1 [K02085]
- Cdk4 (126514774): cyclin-dependent kinase 4 [K02089; EC 2.7.11.22]
- Cdk6 (126493144): cyclin-dependent kinase 6 isoform X1 [K02091; EC 2.7.11.22]
- Ctnnb1 (126501053): catenin beta-1 [K02105]
- Axin1 (126496629): axin-1 isoform X1 [K02157]
- Cdk2 (126492001): cyclin-dependent kinase 2 isoform X1 [K02206; EC 2.7.11.22]
- Fzd2 (126510159): frizzled-2 [K02235]
- Fzd3 (126507672): frizzled-3 isoform X1 [K02329]
- Dvl1 (126493180): segment polarity protein dishevelled homolog DVL-1 isoform X1 [K02353]
- Dvl3 (126504214): segment polarity protein dishevelled homolog DVL-3 isoform X1 [K02353]
- Dvl2 (126513896): segment polarity protein dishevelled homolog DVL-2 isoform X1 [K02353]
- Fzd4 (126491515): frizzled-4 [K02354]
- Fzd8 (126488535): frizzled-8 [K02375]
- Fzd5 (126508774): frizzled-5 [K02375]
- Fzd6 (126514250): frizzled-6 [K02376]
- Fzd1 (126500079): frizzled-1 [K02432]
- Fzd7 (126511831): frizzled-7 [K02432]
- Tcf7 (126510979): transcription factor 7 isoform X1 [K02620]
- Fzd9 (126492722): frizzled-9 [K02842]
- Fzd10 (126504353): frizzled-10 [K02842]
- Gsk3b (126505874): glycogen synthase kinase-3 beta [K03083; EC 2.7.11.26]
- Wnt1 (126493761): proto-oncogene Wnt-1 [K03209]
- Agtr1 (126490666): type-1 angiotensin II receptor [K04166]
- 126501581: type-1 angiotensin II receptor A [K04166]
- Mc2r (126511095): melanocortin 2 receptor [K04200]
- Prkaca (126487741): cAMP-dependent protein kinase catalytic subunit alpha [K04345; EC 2.7.11.11]
- Prkacb (126512376): cAMP-dependent protein kinase catalytic subunit beta isoform X1 [K04345; EC 2.7.11.11]
- 126512697: cAMP-dependent protein kinase catalytic subunit alpha-like [K04345; EC 2.7.11.11]
- Rap1a (126495237): Ras-related protein Rap-1A [K04353]
- Egfr (126500934): epidermal growth factor receptor isoform X1 [K04361; EC 2.7.10.1]
- Braf (126505149): serine/threonine-protein kinase B-raf isoform X1 [K04365; EC 2.7.11.1]
- Map2k1 (126507499): dual specificity mitogen-activated protein kinase kinase 1 isoform X1 [K04368; EC 2.7.12.2]
- Map2k2 (126489299): dual specificity mitogen-activated protein kinase kinase 2 isoform X1 [K04369; EC 2.7.12.2]
- Mapk1 (126489023): mitogen-activated protein kinase 1 [K04371; EC 2.7.11.24]
- Mapk3 (126515955): mitogen-activated protein kinase 3 [K04371; EC 2.7.11.24]
- Atf4 (126515727): cyclic AMP-dependent transcription factor ATF-4 [K04374]
- Axin2 (126514995): axin-2 [K04385]
- Atf2 (126487367): cyclic AMP-dependent transcription factor ATF-2 isoform X1 [K04450]
- Nr4a1 (126488791): nuclear receptor subfamily 4 group A member 1 [K04465]
- Tcf7l1 (126493279): transcription factor 7-like 1 isoform X1 [K04490]
- Tcf7l2 (126505923): transcription factor 7-like 2 isoform X1 [K04491]
- Lef1 (126509833): lymphoid enhancer-binding factor 1 isoform X1 [K04492]
- Ccnd1 (126498427): G1/S-specific cyclin-D1 [K04503]
- Camk2g (126491386): calcium/calmodulin-dependent protein kinase type II subunit gamma isoform X1 [K04515; EC 2.7.11.17]
- Camk2b (126500968): calcium/calmodulin-dependent protein kinase type II subunit beta isoform X1 [K04515; EC 2.7.11.17]
- Camk2d (126501684): calcium/calmodulin-dependent protein kinase type II subunit delta isoform X1 [K04515; EC 2.7.11.17]
- Camk2a (126511114): calcium/calmodulin-dependent protein kinase type II subunit alpha isoform X1 [K04515; EC 2.7.11.17]
- Crhr1 (126487546): corticotropin releasing hormone receptor 1 [K04578]
- Crhr2 (126509553): corticotropin releasing hormone receptor 2 [K04579]
- Gnai3 (126487932): guanine nucleotide-binding protein G(i) subunit alpha [K04630]
- Gnai2 (126499907): guanine nucleotide-binding protein G(i) subunit alpha [K04630]
- Gnai1 (126500134): guanine nucleotide-binding protein G(i) subunit alpha [K04630]
- 126512093: guanine nucleotide-binding protein G(i) subunit alpha [K04630]
- 126508019: guanine nucleotide-binding protein G(s) subunit alpha [K04632]
- 126508023: guanine nucleotide-binding protein G(s) subunit alpha [K04632]
- 126510731: guanine nucleotide-binding protein G(q) subunit alpha [K04634]
- Gna11 (126489320): guanine nucleotide-binding protein subunit alpha-11 [K04635]
- Sp1 (126491183): transcription factor Sp1 isoform X1 [K04684]
- 126510717: cyclin-dependent kinase inhibitor 2B [K04685]
- Cacna1c (126505446): voltage-dependent calcium channel L type alpha-1C [K04850]
- Cacna1d (126511130): voltage-dependent calcium channel L type alpha-1D [K04851]
- Cacna1f (126512843): voltage-dependent calcium channel L type alpha-1F [K04853]
- Cacna1g (126510401): voltage-dependent calcium channel T type alpha-1G [K04854]
- Cacna1h (126497157): voltage-dependent calcium channel T type alpha-1H [K04855]
- Cacna1i (126515773): voltage-dependent calcium channel T type alpha-1I [K04856]
- Cacna1s (126505025): voltage-dependent calcium channel L type alpha-1S [K04857]
- Kcna4 (126504704): potassium voltage-gated channel Shaker-related subfamily A member 4 [K04877]
- Kcnk2 (126505414): potassium channel subfamily K member 2 [K04913]
- Kcnk3 (126492269): potassium channel subfamily K member 3 [K04914]
- Itpr1 (126490074): inositol 1,4,5-triphosphate receptor type 1 [K04958]
- Itpr2 (126515231): inositol 1,4,5-triphosphate receptor type 2 [K04959]
- Itpr3 (126499493): inositol 1,4,5-triphosphate receptor type 3 [K04960]
- Pomc (126490723): pro-opiomelanocortin [K05228]
- Crh (126501418): corticoliberin [K05256]
- Plcb1 (126494829): 1-phosphatidylinositol 4,5-bisphosphate phosphodiesterase beta-1 isoform X1 [K05858; EC 3.1.4.11]
- Plcb4 (126496688): 1-phosphatidylinositol 4,5-bisphosphate phosphodiesterase beta-4 isoform X1 [K05858; EC 3.1.4.11]
- Plcb2 (126496753): 1-phosphatidylinositol 4,5-bisphosphate phosphodiesterase beta-2 isoform X1 [K05858; EC 3.1.4.11]
- Plcb3 (126498359): 1-phosphatidylinositol 4,5-bisphosphate phosphodiesterase beta-3 [K05858; EC 3.1.4.11]
- Creb1 (126508777): cyclic AMP-responsive element-binding protein 1 isoform X1 [K05870]
- E2f3 (126501584): transcription factor E2F3 isoform X1 [K06620]
- Cdkn2c (126497939): cyclin-dependent kinase inhibitor 2C [K06622]
- Cdkn1b (126489198): cyclin-dependent kinase inhibitor 1B [K06624]
- Cdkn1a (126502125): cyclin-dependent kinase inhibitor 1A [K06625]
- Ccne1 (126489924): G1/S-specific cyclin-E1 [K06626]
- Ccne2 (126515997): G1/S-specific cyclin-E1 [K06626]
- Rap1b (126515662): Ras-related protein Rap-1B [K07836]
- Rasd1 (126514585): RAS, dexamethasone-induced Ras-related protein 1 [K07843]
- Adcy1 (126500995): adenylate cyclase type 1 [K08041; EC 4.6.1.1]
- Adcy2 (126503179): adenylate cyclase type 2 [K08042; EC 4.6.1.1]
- Adcy3 (126490736): adenylate cyclase type 3 isoform X1 [K08043; EC 4.6.1.1]
- Adcy4 (126490851): adenylate cyclase type 4 isoform X1 [K08044; EC 4.6.1.1]
- Adcy5 (126512151): adenylate cyclase type 5 [K08045; EC 4.6.1.1]
- Adcy6 (126493775): adenylate cyclase type 6 [K08046; EC 4.6.1.1]
- Adcy7 (126487138): adenylate cyclase type 7 isoform X1 [K08047; EC 4.6.1.1]
- Adcy8 (126503596): adenylate cyclase type 8 [K08048; EC 4.6.1.1]
- Adcy9 (126492532): adenylate cyclase type 9 isoform X1 [K08049; EC 4.6.1.1]
- Nr5a1 (126490145): steroidogenic factor 1 [K08560]
- Creb5 (126509567): cyclic AMP-responsive element-binding protein 5 isoform X1 [K09047]
- Creb3l4 (126486506): cyclic AMP-responsive element-binding protein 3-like protein 4 isoform X1 [K09048]
- Creb3l3 (126489302): cyclic AMP-responsive element-binding protein 3-like protein 3 [K09048]
- Creb3l1 (126489793): cyclic AMP-responsive element-binding protein 3-like protein 1 isoform X1 [K09048]
- Creb3l2 (126505257): cyclic AMP-responsive element-binding protein 3-like protein 2 isoform X1 [K09048]
- Creb3 (126509830): cyclic AMP-responsive element-binding protein 3 [K09048]
- Atf6b (126495200): cyclic AMP-dependent transcription factor ATF-6 beta [K09049]
- Ahr (126511515): aryl hydrocarbon receptor [K09093]
- Arnt (126489970): aryl hydrocarbon receptor nuclear translocator isoform X1 [K09097]
- Kmt2a (126510029): histone-lysine N-methyltransferase 2A isoform X1 [K09186; EC 2.1.1.354]
- Kmt2d (126493757): histone-lysine N-methyltransferase 2D isoform X1 [K09187; EC 2.1.1.354]
- Pbx1 (126511268): pre-B-cell leukemia transcription factor 1 isoform X1 [K09355]
- E2f2 (126509513): transcription factor E2F2 [K09389]
- Agt (126504617): angiotensinogen [K09821]
- Usp8 (126496155): ubiquitin carboxyl-terminal hydrolase 8 [K11839; EC 3.4.19.12]
- Ldlr (126490519): low-density lipoprotein receptor [K12473]
- Pde11a (126487181): dual 3',5'-cyclic-AMP and -GMP phosphodiesterase 11A [K13298; EC 3.1.4.17, 3.1.4.35]
- Scarb1 (126504190): scavenger receptor class B member 1 isoform X1 [K13885]
- Nceh1 (126501402): neutral cholesterol ester hydrolase 1 [K14349; EC 3.1.1.-]
- Rbbp5 (126505013): COMPASS component SWD1 [K14961]
- Wdr5 (126509215): WD repeat-containing protein 5 isoform X1 [K14963]
- Ash2l (126504437): Set1/Ash2 histone methyltransferase complex subunit ASH2 [K14964]
- Men1 (126498237): menin [K14970]
- 126504218: calcium release-activated calcium channel protein 1 [K16056]
- Star (126504443): steroidogenic acute regulatory protein, mitochondrial [K16931]
- E2f1 (126506895): transcription factor E2F1 [K17454]
- Pde8b (126508555): high affinity cAMP-specific and IBMX-insensitive 3',5'-cyclic phosphodiesterase 8B isoform X1 [K18437; EC 3.1.4.53]
- Pde8a (126508723): high affinity cAMP-specific and IBMX-insensitive 3',5'-cyclic phosphodiesterase 8A isoform X1 [K18437; EC 3.1.4.53]
- Mrap (126515283): melanocortin-2 receptor accessory protein [K22398]
- Armc5 (126515923): armadillo repeat-containing protein 5 [K22499]

This pathway is Cushing syndrome - Alexandromys fortis (reed vole).
KEGG pathway mfot04934
Class: Human Diseases > Endocrine and metabolic disease

Cushing syndrome (CS) is a rare disorder resulting from prolonged exposure to excess glucocorticoids via exogenous and endogenous sources. The typical clinical features of CS are related to hypercortisolism and include accumulation of central fat, moon facies, neuromuscular weakness, osteoporosis or bone fractures, metabolic complications, and mood changes. Traditionally, endogenous CS is classified as adrenocorticotropic hormone (ACTH)-dependent (about 80%) or ACTH- independent (about 20%). Among ACTH-dependent forms, pituitary corticotroph adenoma (Cushing's disease) is most common. Most pituitary tumors are sporadic, resulting from monoclonal expansion of a single mutated cell. Recently recurrent activating somatic driver mutations in the ubiquitin-specific protease 8 gene (USP8) were identified in almost half of corticotroph adenoma. Germline mutations in MEN1 (encoding menin), AIP (encoding aryl-hydrocarbon receptor-interacting protein), PRKAR1A (encoding cAMP-dependent protein kinase type I alpha regulatory subunit) and CDKN1B (encoding cyclin-dependent kinase inhibitor 1B; also known as p27 Kip1) have been identified in familial forms of pituitary adenomas. However, the frequency of familial pituitary adenomas is less than 5% in patients with pituitary adenomas. Among ACTH-independent CS, adrenal adenoma is most common. Rare adrenal causes of CS include primary bilateral macronodular adrenal hyperplasia (BMAH) or primary pigmented nodular adrenocortical disease (PPNAD).
